# Cyanoamino acid metabolism - Vogesella sp. XCS3
KEGG pathway vox00460
Organism: Vogesella sp. XCS3 (Prokaryotes > Bacteria > Betaproteobacteria > Vogesella)
The steps and any description are KEGG's general ones. This genome's genes are matched to them by orthology.
Only part of this genome's gene assignments is listed here.
Class: Metabolism > Metabolism of other amino acids

[Reactions]
- L-Asparagine => L-Aspartate. L-Asparagine + H2O <=> L-Aspartate + Ammonia (R00485, EC 3.5.1.1). Catalysed by L-asparaginase: LCH97_17065.
- Glycine <=> L-Serine. 5,10-Methylenetetrahydrofolate + Glycine + H2O <=> Tetrahydrofolate + L-Serine (R00945, EC 2.1.2.1). Catalysed by glycine hydroxymethyltransferase: LCH97_01995.
